One subsystem of EMBL GEMs Porphyrobacter dokdonensis DSW 74, a genome-scale metabolic model of Porphyrobacter dokdonensis DSW 74: 23 reactions and 20 genes.
The model file names no subsystems; reactions are grouped by the subsystem or pathway that their identifiers have in BiGG, VMH, KEGG or MetaCyc, so a group may be only a fragment of its pathway.

- L-Aspartate + GTP + IMP -> N6-(1,2-Dicarboxyethyl)-AMP + GDP + 2 H+ + Phosphate in the cytosol. Adenylosuccinate synthase (EC 6.3.4.4), encoded by WP_068862577.1.
- N6-(1,2-Dicarboxyethyl)-AMP <-> AMP + Fumarate in the cytosol. Adenylsuccinate lyase (EC 4.3.2.2), encoded by WP_068862952.1.
- (S)-2-[5-Amino-1-(5-phospho-D-ribosyl)imidazole-4-carboxamido]succinate <-> 5-Amino-1-(5-Phospho-D-ribosyl)imidazole-4-carboxamide + Fumarate in the cytosol. Adenylosuccinate lyase (EC 4.3.2.2), encoded by WP_068862952.1.
- 10-Formyltetrahydrofolate + 5-Amino-1-(5-Phospho-D-ribosyl)imidazole-4-carboxamide <-> 5-Formamido-1-(5-phospho-D-ribosyl)imidazole-4-carboxamide + 5,6,7,8-Tetrahydrofolate in the cytosol. Phosphoribosylaminoimidazolecarboxamide formyltransferase (EC 2.1.2.3), encoded by WP_068864702.1.
- H2O + IMP <-> 5-Formamido-1-(5-phospho-D-ribosyl)imidazole-4-carboxamide in the cytosol. IMP cyclohydrolase (EC 3.5.4.10), encoded by WP_068864702.1.
- 10-Formyltetrahydrofolate + N1-(5-Phospho-D-ribosyl)glycinamide <-> N2-Formyl-N1-(5-phospho-D-ribosyl)glycinamide + H+ + 5,6,7,8-Tetrahydrofolate in the cytosol. Phosphoribosylglycinamide formyltransferase (EC 2.1.2.2), encoded by WP_068863763.1 or WP_084439740.1.
- ATP + N2-Formyl-N1-(5-phospho-D-ribosyl)glycinamide + L-Glutamine + H2O -> ADP + 2-(Formamido)-N1-(5-phospho-D-ribosyl)acetamidine + L-Glutamate + H+ + Phosphate in the cytosol. Phosphoribosylformylglycinamidine synthase (EC 6.3.5.3), encoded by WP_068863183.1.
- ATP + 2-(Formamido)-N1-(5-phospho-D-ribosyl)acetamidine -> ADP + 5-amino-1-(5-phospho-D-ribosyl)imidazole + 2 H+ + Phosphate in the cytosol. Phosphoribosylaminoimidazole synthase (EC 6.3.3.1), encoded by WP_068861937.1.
- 5-amino-1-(5-phospho-D-ribosyl)imidazole + ATP + Bicarbonate -> 5-phosphoribosyl-5-carboxyaminoimidazole + ADP + H+ + Phosphate in the cytosol. Phosphoribosylaminoimidazole carboxylase (EC 6.3.4.18), no gene assigned.
- 5-amino-1-(5-phospho-D-ribosyl)imidazole-4-carboxylate <-> 5-phosphoribosyl-5-carboxyaminoimidazole in the cytosol. Phosphoribosylaminoimidazole carboxylase (mutase rxn) (EC 5.4.99.18), encoded by WP_068864378.1.
- L-Aspartate + Carbamoyl phosphate -> N-Carbamoyl-L-aspartate + H+ + Phosphate in the cytosol. Aspartate carbamoyltransferase (EC 2.1.3.2), encoded by WP_068863987.1.
- (S)-Dihydroorotate + H2O <-> N-Carbamoyl-L-aspartate + H+ in the cytosol. Dihydroorotase (EC 3.5.2.3), encoded by WP_068862710.1 or WP_068863990.1.
- ATP + L-Glutamine + H2O + UTP -> ADP + CTP + L-Glutamate + 2 H+ + Phosphate in the cytosol. CTP synthase (glutamine) (EC 6.3.4.2), encoded by WP_068862350.1.
- (S)-Dihydroorotate + O2 -> Hydrogen peroxide + Orotate in the cytosol. Dihydoorotic acid dehydrogenase  irreversible (EC 1.3.99.11), no gene assigned.
- Orotidine 5'-phosphate + Diphosphate <-> Orotate + 5-Phospho-alpha-D-ribose 1-diphosphate in the cytosol. Orotate phosphoribosyltransferase (EC 2.4.2.10), encoded by WP_068862678.1.
- L-Glutamine + H2O + 5-Phospho-alpha-D-ribose 1-diphosphate -> L-Glutamate + Diphosphate + 5-Phospho-beta-D-ribosylamine in the cytosol. Glutamine phosphoribosyldiphosphate amidotransferase (EC 2.4.2.14), encoded by WP_068862528.1.
- ATP + Glycine + 5-Phospho-beta-D-ribosylamine <-> ADP + N1-(5-Phospho-D-ribosyl)glycinamide + H+ + Phosphate in the cytosol. Phosphoribosylglycinamide synthase (EC 6.3.4.13), encoded by WP_068861937.1 or WP_068864626.1.
- ATP + Formate + N1-(5-Phospho-D-ribosyl)glycinamide -> ADP + N2-Formyl-N1-(5-phospho-D-ribosyl)glycinamide + H+ + Phosphate in the cytosol. GAR transformylase-T (EC 2.1.2.-), encoded by WP_068863763.1.
- H2O + IMP + NAD+ -> H+ + NADH + Xanthosine 5'-phosphate in the cytosol. IMP dehydrogenase (EC 1.1.1.205), encoded by WP_068862524.1 or WP_068864550.1.
- ATP + Ammonium + Xanthosine 5'-phosphate -> AMP + GMP + 2 H+ + Diphosphate in the cytosol. GMP synthase (EC 6.3.5.2), encoded by WP_068863523.1.
- ATP + L-Glutamine + H2O + Xanthosine 5'-phosphate -> AMP + L-Glutamate + GMP + 2 H+ + Diphosphate in the cytosol. GMP synthase (EC 6.3.5.2), encoded by WP_068863523.1.
- H+ + Orotidine 5'-phosphate -> CO2 + UMP in the cytosol. Orotidine-5'-phosphate decarboxylase (EC 4.1.1.23), encoded by WP_068862948.1.
- 5-amino-1-(5-phospho-D-ribosyl)imidazole-4-carboxylate + L-Aspartate + ATP -> (S)-2-[5-Amino-1-(5-phospho-D-ribosyl)imidazole-4-carboxamido]succinate + ADP + H+ + Phosphate in the cytosol. Phosphoribosylaminoimidazolesuccinocarboxamide synthase (EC 6.3.2.6), encoded by WP_068862643.1.

Subsystem: Purine and Pyrimidine Biosynthesis